# Riboflavin metabolism - Leuconostoc lactis
KEGG pathway llf00740
Organism: Leuconostoc lactis (Prokaryotes > Bacteria > Bacilli > Leuconostoc)
Genes are placed on KEGG's reference pathway by orthology. The organism may not use every step.
Class: Metabolism > Metabolism of cofactors and vitamins

Riboflavin biosynthesis, plants and bacteria, GTP => riboflavin/FMN/FAD (module M00125, complete in this genome):
(1) GTP => 2,5-Diamino-6-(5-phospho-D-ribosylamino)pyrimidin-4(3H)-one. GTP + 4 H2O <=> Formate + 2,5-Diamino-6-(5-phospho-D-ribosylamino)pyrimidin-4(3H)-one + 2 Orthophosphate (R00425, EC 3.5.4.25). Catalysed by 3,4-dihydroxy 2-butanone 4-phosphate synthase / GTP cyclohydrolase II: BCR17_00220.
(2) 2,5-Diamino-6-(5-phospho-D-ribosylamino)pyrimidin-4(3H)-one => 5-Amino-6-(5'-phosphoribosylamino)uracil. 2,5-Diamino-6-(5-phospho-D-ribosylamino)pyrimidin-4(3H)-one + H2O <=> 5-Amino-6-(5'-phosphoribosylamino)uracil + Ammonia (R03459, EC 3.5.4.26). Catalysed by diaminohydroxyphosphoribosylaminopyrimidine deaminase / 5-amino-6-(5-phosphoribosylamino)uracil reductase: BCR17_00230.
(3) 5-Amino-6-(5'-phosphoribosylamino)uracil => 5-Amino-6-(5'-phospho-D-ribitylamino)uracil. 5-Amino-6-(5'-phospho-D-ribitylamino)uracil + NADP+ <=> 5-Amino-6-(5'-phosphoribosylamino)uracil + NADPH + H+ (R03458, EC 1.1.1.193). Catalysed by diaminohydroxyphosphoribosylaminopyrimidine deaminase / 5-amino-6-(5-phosphoribosylamino)uracil reductase: BCR17_00230.
(4) 5-Amino-6-(5'-phospho-D-ribitylamino)uracil => 5-Amino-6-(1-D-ribitylamino)uracil. 5-Amino-6-(5'-phospho-D-ribitylamino)uracil + H2O <=> 5-Amino-6-(1-D-ribitylamino)uracil + Orthophosphate (R07280, EC 3.1.3.104). Catalysed by FMN hydrolase / 5-amino-6-(5-phospho-D-ribitylamino)uracil phosphatase: BCR17_03835.
(5) New starting compound: D-Ribulose 5-phosphate => L-3,4-Dihydroxybutan-2-one 4-phosphate. D-Ribulose 5-phosphate <=> L-3,4-Dihydroxybutan-2-one 4-phosphate + Formate (R07281, EC 4.1.99.12). Catalysed by 3,4-dihydroxy 2-butanone 4-phosphate synthase / GTP cyclohydrolase II: BCR17_00220.
(6) 5-Amino-6-(1-D-ribitylamino)uracil + L-3,4-Dihydroxybutan-2-one 4-phosphate => 6,7-Dimethyl-8-(D-ribityl)lumazine. 5-Amino-6-(1-D-ribitylamino)uracil + L-3,4-Dihydroxybutan-2-one 4-phosphate <=> 6,7-Dimethyl-8-(D-ribityl)lumazine + 2 H2O + Orthophosphate (R04457, EC 2.5.1.78). Catalysed by 6,7-dimethyl-8-ribityllumazine synthase: BCR17_00215.
(7) 6,7-Dimethyl-8-(D-ribityl)lumazine => Riboflavin. 2 6,7-Dimethyl-8-(D-ribityl)lumazine <=> Riboflavin + 5-Amino-6-(1-D-ribitylamino)uracil (R00066, EC 2.5.1.9). Catalysed by riboflavin synthase: BCR17_00225.
(8) Riboflavin => FMN. ATP + Riboflavin <=> ADP + FMN (R00549, EC 2.7.1.26). Catalysed by riboflavin kinase / FMN adenylyltransferase: BCR17_07110.
(9) FMN => FAD. ATP + FMN <=> Diphosphate + FAD (R00161, EC 2.7.7.2). Catalysed by riboflavin kinase / FMN adenylyltransferase: BCR17_07110.

Further reactions:
* FMN => Riboflavin. FMN + H2O <=> Riboflavin + Orthophosphate (R00548, EC 3.1.3.102). Catalysed by FMN hydrolase / 5-amino-6-(5-phospho-D-ribitylamino)uracil phosphatase: BCR17_03835.
* FMN => Reduced FMN. Reduced FMN + NAD+ <=> FMN + NADH + H+ (R05705, EC 1.5.1.39). Catalysed by FMN reductase [NAD(P)H]: BCR17_05385.
* FMN => Reduced FMN. Reduced FMN + NADP+ <=> FMN + NADPH + H+ (R05706, EC 1.5.1.39). Catalysed by FMN reductase [NAD(P)H]: BCR17_05385.
* Dimethylallyl diphosphate => Dimethylallyl phosphate. Dimethylallyl diphosphate + H2O <=> Dimethylallyl phosphate + Orthophosphate (R12896, EC 3.6.1.-). Catalysed by ADP-ribose diphosphatase: BCR17_06895.
* Prenol => Dimethylallyl phosphate. Prenol + ATP <=> Dimethylallyl phosphate + ADP (R12897, EC 2.7.1.-). Catalysed by hydroxyethylthiazole kinase: BCR17_02720.

Modules complete in this genome:
* Riboflavin biosynthesis, plants and bacteria, GTP => riboflavin/FMN/FAD (M00125)
